Transferases: acyltransferases (EC 2.3) in the metabolic network rhea_FUSNN of Fusobacterium nucleatum subsp. nucleatum (strain ATCC 25586 / DSM 15643 / BCRC 10681 / CIP 101130 / JCM 8532 / KCTC 2640 / LMG 13131 / VPI 4355)

- (5S)-5-amino-3-oxohexanoate:acetyl-CoA ethylamine transferase: acetyl-CoA + (5S)-5-amino-3-oxohexanoate <=> acetoacetate + (3S)-3-aminobutanoyl-CoA [generic compartment 1]. Genes: FN1868. EC 2.3.1.247
- beta-ketoacyl-[acyl-carrier-protein] synthase III: 3-oxobutanoyl-[ACP] + CoA + CO2 <=> acetyl-CoA + carboxyacetyl-[acyl-carrier protein] [generic compartment 1]. Genes: FN0148. EC 2.3.1.180
- N(6)-L-threonylcarbamoyladenine synthase: adenosine(37) in tRNA + L-threonylcarbamoyladenylate <=> N(6)-L-threonylcarbamoyladenosine(37) in tRNA + AMP [generic compartment 1]. Genes: FN0549. EC 2.3.1.234
- phosphate acyltransferase: a fatty acyl-[ACP] + phosphate <=> holo-[ACP] + an acyl phosphate [generic compartment 1]. Genes: FN0147. EC 2.3.1.274
- protein acetyllysine N-acetyltransferase: N(6)-acetyl-L-lysyl-[protein] + NAD(+) + H2O <=> L-lysyl-[protein] + nicotinamide + 2''-O-acetyl-ADP-D-ribose [generic compartment 1]. Genes: FN1185. EC 2.3.1.286
- UDP-3-O-(3-hydroxymyristoyl)glucosamine N-acyltransferase: holo-[ACP] + a UDP-2-N,3-O-bis[(3R)-3-hydroxyacyl]-alpha-D-glucosamine <=> a (3R)-hydroxyacyl-[ACP] + a UDP-3-O-[(3R)-3-hydroxyacyl]-alpha-D-glucosamine [generic compartment 1]. Genes: FN1909. EC 2.3.1.191
- glucosamine-1-phosphate N-acetyltransferase: acetyl-CoA + alpha-D-glucosamine 1-phosphate <=> CoA + N-acetyl-alpha-D-glucosamine 1-phosphate + H(+) [generic compartment 1]. Genes: FN1991. EC 2.3.1.157
- acyl phosphate:glycerol-3-phosphate acyltransferase: a 1-acyl-sn-glycero-3-phosphate + phosphate <=> an acyl phosphate + sn-glycerol 3-phosphate [generic compartment 1]. Genes: FN0537. EC 2.3.1.275
- acyl-[acyl-carrier-protein]--UDP-N-acetylglucosamine O-acyltransferase: holo-[ACP] + a UDP-3-O-[(3R)-3-hydroxyacyl]-N-acetyl-alpha-D-glucosamine <=> a (3R)-hydroxyacyl-[ACP] + UDP-N-acetyl-alpha-D-glucosamine [generic compartment 1]. Genes: FN0595. EC 2.3.1.129
